Fatty acid biosynthesis in Pedococcus dokdonensis

Class: Lipid metabolism. Proteins placed by automatic annotation (unreviewed entries).

Member: beta-ketoacyl-[acyl-carrier-protein] synthase III (EC 2.3.1.180). Genes: fabH (SAMN04489867_1417, A0A1H0PY05)
  malonyl-[ACP] + acetyl-CoA + H(+) = 3-oxobutanoyl-[ACP] + CO2 + CoA [RHEA:12080]
Member: 3-oxoacyl-[acyl-carrier-protein] reductase (EC 1.1.1.100). Genes: SAMN04489867_1108 (A0A1H0P298)
  a (3R)-hydroxyacyl-[ACP] + NADP(+) = a 3-oxoacyl-[ACP] + NADPH + H(+) [RHEA:17397]
Member: beta-ketoacyl-[acyl-carrier-protein] synthase I (EC 2.3.1.41); beta-ketoacyl-[acyl-carrier-protein] synthase II (EC 2.3.1.179). Genes: SAMN04489867_1419 (A0A1H0PYN5)
  a fatty acyl-[ACP] + malonyl-[ACP] + H(+) = a 3-oxoacyl-[ACP] + holo-[ACP] + CO2 [RHEA:22836]
  (9Z)-hexadecenoyl-[ACP] + malonyl-[ACP] + H(+) = 3-oxo-(11Z)-octadecenoyl-[ACP] + holo-[ACP] + CO2 [RHEA:55040]
Other members. Genes: acpP (SAMN04489867_1418, A0A1H0PY62)
